Organism: Equus caballus. Proteins placed by automatic annotation (unreviewed entries).

Sub-pathway: N-acetyl-alpha-D-glucosamine 1-phosphate from alpha-D-glucosamine 6-phosphate (route I)
Step 1 of 2: glucosamine-phosphate N-acetyltransferase (EC 2.3.1.4). Genes: GNPNAT1 (F7CMI6), K9K402
  D-glucosamine 6-phosphate + acetyl-CoA = N-acetyl-D-glucosamine 6-phosphate + CoA + H(+) [RHEA:10292]
Step 2 of 2: phosphoacetylglucosamine mutase (EC 5.4.2.3). Genes: PGM3 (F6WTJ7), K9K4E4
  N-acetyl-alpha-D-glucosamine 1-phosphate = N-acetyl-D-glucosamine 6-phosphate [RHEA:23804]

Sub-pathway: alpha-D-glucosamine 6-phosphate from D-fructose 6-phosphate
Step 1 of 1: glucosamine-6-phosphate deaminase (EC 3.5.99.6). Genes: GNPDA1 (F6T471), GNPDA2 (F6VG59), K9KAG7
  alpha-D-glucosamine 6-phosphate + H2O = beta-D-fructose 6-phosphate + NH4(+) [RHEA:12172]
Step 1 of 1: glutamine--fructose-6-phosphate transaminase (isomerizing) (EC 2.6.1.16). Genes: GFPT2 (F6Z640), GFPT1 (F7CL92)
  D-fructose 6-phosphate + L-glutamine = D-glucosamine 6-phosphate + L-glutamate [RHEA:13237]

Pathway: UDP-N-acetyl-alpha-D-glucosamine biosynthesis (nucleotide-sugar biosynthesis) in Equus caballus.
